D-ribose degradation in Mediterraneibacter gnavus CC55_001C

Class: Carbohydrate metabolism. Proteins placed by automatic annotation (unreviewed entries).

Sub-pathway: D-ribose 5-phosphate from beta-D-ribopyranose
Step 1 of 2: D-ribose pyranase (EC 5.4.99.62). Genes: rbsD (HMPREF1201_03008, A0A829NKY4)
  beta-D-ribopyranose = beta-D-ribofuranose [RHEA:25432]
Step 2 of 2: ribokinase (EC 2.7.1.15). Genes: rbsK (HMPREF1201_03007, A0A829NG22)
  D-ribose + ATP = D-ribose 5-phosphate + ADP + H(+) [RHEA:13697]
